One subsystem of Mouse-GEM, a genome-scale metabolic model of Mus musculus, version 2.1.0: 57 reactions and 3 genes.

- CoA + O-acetylcarnitine <-> acetyl-CoA + L-carnitine in the cytosol. Acetyl-CoA:carnitine O-acetyltransferase (EC 2.3.1.21), encoded by Cpt1a or Cpt1c or Cpt1b. PMID 14598172, 2351134, 6361812, 8132483.
- butyryl-CoA + L-carnitine <-> CoA + O-butanoylcarnitine in the cytosol. carnitine O-palmitoyltransferase (butyryl-CoA) (EC 2.3.1.21), encoded by Cpt1a or Cpt1c or Cpt1b. PMID 12133002, 4475632, 5810070.
- CoA + O-propanoylcarnitine <-> L-carnitine + propanoyl-CoA in the cytosol. carnitine O-palmitoyltransferase (O-propanoylcarnitine) (EC 2.3.1.21), encoded by Cpt1a or Cpt1c or Cpt1b. PMID 12133002, 4475632, 5810070.
- CoA + malonyl-carnitine <-> L-carnitine + malonyl-CoA in the cytosol. palmitoyl-CoA:L-carnitine O-palmitoyltransferase (EC 2.3.1.21), encoded by Cpt1a or Cpt1c or Cpt1b. PMID 1735445, 1988962, 2355017, 6361812, 7892212.
- CoA + dodecanoylcarnitine <-> lauroyl-CoA + L-carnitine in the cytosol. carnitine O-palmitoyltransferase (dodecanoylcarnitine) (EC 2.3.1.21), encoded by Cpt1a or Cpt1c or Cpt1b. PMID 12828998, 9498103, 3955080.
- CoA + tridecanoylcarnitine <-> L-carnitine + tridecanoyl-CoA in the cytosol. carnitine O-palmitoyltransferase (tridecanoylcarnitine) (EC 2.3.1.21), encoded by Cpt1a or Cpt1c or Cpt1b.
- CoA + tetradecanoylcarnitine <-> L-carnitine + myristoyl-CoA in the cytosol. carnitine O-palmitoyltransferase (tetradecanoylcarnitine) (EC 2.3.1.21), encoded by Cpt1a or Cpt1c or Cpt1b.
- (9E)-tetradecenoyl-CoA + L-carnitine <-> CoA + tetradecenoylcarnitine(5) in the cytosol. carnitine O-palmitoyltransferase ((9E)-tetradecenoyl-CoA) (EC 2.3.1.21), encoded by Cpt1a or Cpt1c or Cpt1b.
- (7Z)-tetradecenoyl-CoA + L-carnitine <-> CoA + tetradecenoylcarnitine(7) in the cytosol. carnitine O-palmitoyltransferase ((7Z)-tetradecenoyl-CoA) (EC 2.3.1.21), encoded by Cpt1a or Cpt1c or Cpt1b.
- 5-tetradecenoyl-CoA + L-carnitine <-> CoA + tetradecenoylcarnitine(9) in the cytosol. carnitine O-palmitoyltransferase (5-tetradecenoyl-CoA) (EC 2.3.1.21), encoded by Cpt1a or Cpt1c or Cpt1b.
- CoA + pentadecanoylcarnitine <-> L-carnitine + pentadecanoyl-CoA in the cytosol. carnitine O-palmitoyltransferase (pentadecanoylcarnitine) (EC 2.3.1.21), encoded by Cpt1a or Cpt1c or Cpt1b.
- CoA + L-palmitoylcarnitine <-> L-carnitine + palmitoyl-CoA in the cytosol. palmitoyl-CoA:L-carnitine O-palmitoyltransferase (EC 2.3.1.21), encoded by Cpt1a or Cpt1c or Cpt1b. PMID 1735445, 1988962, 2355017, 6361812, 7892212, 14517221, 9691089, 11790793, 14711372, 11356169, 9344464.
- 7-hexadecenoyl-CoA + L-carnitine <-> CoA + hexadecenoylcarnitine(9) in the cytosol. carnitine O-palmitoyltransferase (7-hexadecenoyl-CoA) (EC 2.3.1.21), encoded by Cpt1a or Cpt1c or Cpt1b.
- CoA + palmitoleoyl-carnitine <-> L-carnitine + palmitoleoyl-CoA in the cytosol. palmitoyl-CoA:L-carnitine O-palmitoyltransferase (EC 2.3.1.21), encoded by Cpt1a or Cpt1c or Cpt1b. PMID 1735445, 1988962, 2355017, 6361812, 7892212.
- CoA + heptadecanoylcarnitine <-> heptadecanoyl-CoA + L-carnitine in the cytosol. carnitine O-palmitoyltransferase (heptadecanoylcarnitine) (EC 2.3.1.21), encoded by Cpt1a or Cpt1c or Cpt1b.
- (10Z)-heptadecenoyl-CoA + L-carnitine <-> CoA + heptadecenoylcarnitine(7) in the cytosol. carnitine O-palmitoyltransferase ((10Z)-heptadecenoyl-CoA) (EC 2.3.1.21), encoded by Cpt1a or Cpt1c or Cpt1b.
- 9-heptadecenoyl-CoA + L-carnitine <-> CoA + heptadecenoylcarnitine(8) in the cytosol. carnitine O-palmitoyltransferase (9-heptadecenoyl-CoA) (EC 2.3.1.21), encoded by Cpt1a or Cpt1c or Cpt1b.
- CoA + stearoylcarnitine <-> L-carnitine + stearoyl-CoA in the cytosol. carnitine O-palmitoyltransferase (stearoylcarnitine) (EC 2.3.1.21), encoded by Cpt1a or Cpt1c or Cpt1b.
- (13Z)-octadecenoyl-CoA + L-carnitine <-> CoA + octadecenoylcarnitine(5) in the cytosol. carnitine O-palmitoyltransferase ((13Z)-octadecenoyl-CoA) (EC 2.3.1.21), encoded by Cpt1a or Cpt1c or Cpt1b.
- CoA + (11Z)-octadecenoylcarnitine <-> cis-vaccenoyl-CoA + L-carnitine in the cytosol. carnitine O-palmitoyltransferase (octadecenoylcarnitine(7)) (EC 2.3.1.21), encoded by Cpt1a or Cpt1c or Cpt1b.
- CoA + L-oleoylcarnitine <-> L-carnitine + oleoyl-CoA in the cytosol. carnitine O-palmitoyltransferase (L-oleoylcarnitine) (EC 2.3.1.21), encoded by Cpt1a or Cpt1c or Cpt1b. PMID 1735445, 1988962, 2355017, 6361812, 7892212.
- (9E)-octadecenoyl-CoA + L-carnitine <-> (9E)-octadecenoylcarnitine + CoA in the cytosol. carnitine O-palmitoyltransferase ((9E)-octadecenoyl-CoA) (EC 2.3.1.21), encoded by Cpt1a or Cpt1c or Cpt1b.
- (7Z)-octadecenoyl-CoA + L-carnitine <-> CoA + (7Z)-octadecenoylcarnitine in the cytosol. carnitine O-palmitoyltransferase ((7Z)-octadecenoyl-CoA) (EC 2.3.1.21), encoded by Cpt1a or Cpt1c or Cpt1b.
- (6Z,9Z)-octadecadienoyl-CoA + L-carnitine <-> (6Z,9Z)-octadecadienoylcarnitine + CoA in the cytosol. carnitine O-palmitoyltransferase ((6Z,9Z)-octadecadienoyl-CoA) (EC 2.3.1.21), encoded by Cpt1a or Cpt1c or Cpt1b.
- CoA + nonadecanoylcarnitine <-> L-carnitine + nonadecanoyl-CoA in the cytosol. carnitine O-palmitoyltransferase (nonadecanoylcarnitine) (EC 2.3.1.21), encoded by Cpt1a or Cpt1c or Cpt1b.
- CoA + eicosanoylcarnitine <-> eicosanoyl-CoA + L-carnitine in the cytosol. carnitine O-palmitoyltransferase (eicosanoylcarnitine) (EC 2.3.1.21), encoded by Cpt1a or Cpt1c or Cpt1b.
- (13Z)-eicosenoyl-CoA + L-carnitine <-> CoA + eicosenoylcarnitine(7) in the cytosol. carnitine O-palmitoyltransferase ((13Z)-eicosenoyl-CoA) (EC 2.3.1.21), encoded by Cpt1a or Cpt1c or Cpt1b.
- (11Z)-eicosenoyl-CoA + L-carnitine <-> CoA + eicosenoylcarnitine(9) in the cytosol. carnitine O-palmitoyltransferase ((11Z)-eicosenoyl-CoA) (EC 2.3.1.21), encoded by Cpt1a or Cpt1c or Cpt1b.
- 9-eicosenoyl-CoA + L-carnitine <-> CoA + eicosenoylcarnitine(11) in the cytosol. carnitine O-palmitoyltransferase (9-eicosenoyl-CoA) (EC 2.3.1.21), encoded by Cpt1a or Cpt1c or Cpt1b.
- (8Z,11Z)-eicosadienoyl-CoA + L-carnitine <-> (8Z,11Z)-eicosadienoylcarnitine + CoA in the cytosol. carnitine O-palmitoyltransferase ((8Z,11Z)-eicosadienoyl-CoA) (EC 2.3.1.21), encoded by Cpt1a or Cpt1c or Cpt1b.
- (5Z,8Z,11Z)-eicosatrienoyl-CoA + L-carnitine <-> (5Z,8Z,11Z)-eicosatrienoylcarnitine + CoA in the cytosol. carnitine O-palmitoyltransferase ((5Z,8Z,11Z)-eicosatrienoyl-CoA) (EC 2.3.1.21), encoded by Cpt1a or Cpt1c or Cpt1b.
- CoA + heneicosanoylcarnitine <-> heneicosanoyl-CoA + L-carnitine in the cytosol. carnitine O-palmitoyltransferase (heneicosanoylcarnitine) (EC 2.3.1.21), encoded by Cpt1a or Cpt1c or Cpt1b.
- CoA + docosanoylcarnitine <-> docosanoyl-CoA + L-carnitine in the cytosol. carnitine O-palmitoyltransferase (docosanoylcarnitine) (EC 2.3.1.21), encoded by Cpt1a or Cpt1c or Cpt1b.
- (13Z)-docosenoyl-CoA + L-carnitine <-> CoA + docosenoylcarnitine in the cytosol. carnitine O-palmitoyltransferase ((13Z)-docosenoyl-CoA) (EC 2.3.1.21), encoded by Cpt1a or Cpt1c or Cpt1b.
- (11Z)-docosenoyl-CoA + L-carnitine <-> CoA + docosenoylcarnitine(11) in the cytosol. carnitine O-palmitoyltransferase ((11Z)-docosenoyl-CoA) (EC 2.3.1.21), encoded by Cpt1a or Cpt1c or Cpt1b.
- CoA + octadecatrienoylcarnitine <-> L-carnitine + linolenoyl-CoA in the cytosol. carnitine O-palmitoyltransferase (octadecatrienoylcarnitine) (EC 2.3.1.21), encoded by Cpt1a or Cpt1c or Cpt1b.
- (6Z,9Z,12Z,15Z)-octadecatetraenoyl-CoA + L-carnitine <-> (6Z,9Z,12Z,15Z)-octadecatetraenoylcarnitine + CoA in the cytosol. carnitine O-palmitoyltransferase ((6Z,9Z,12Z,15Z)-octadecatetraenoyl-CoA) (EC 2.3.1.21), encoded by Cpt1a or Cpt1c or Cpt1b.
- (8Z,11Z,14Z,17Z)-eicosatetraenoyl-CoA + L-carnitine <-> (8Z,11Z,14Z,17Z)-eicosatetraenoylcarnitine + CoA in the cytosol. carnitine O-palmitoyltransferase ((8Z,11Z,14Z,17Z)-eicosatetraenoyl-CoA) (EC 2.3.1.21), encoded by Cpt1a or Cpt1c or Cpt1b.
- (5Z,8Z,11Z,14Z,17Z)-eicosapentaenoyl-CoA + L-carnitine <-> (5Z,8Z,11Z,14Z,17Z)-eicosapentaenoylcarnitine + CoA in the cytosol. carnitine O-palmitoyltransferase ((5Z,8Z,11Z,14Z,17Z)-eicosapentaenoyl-CoA) (EC 2.3.1.21), encoded by Cpt1a or Cpt1c or Cpt1b.
- (7Z,10Z,13Z,16Z,19Z)-docosapentaenoyl-CoA + L-carnitine <-> (7Z,10Z,13Z,16Z,19Z)-docosapentaenoylcarnitine + CoA in the cytosol. carnitine O-palmitoyltransferase ((7Z,10Z,13Z,16Z,19Z)-docosapentaenoyl-CoA) (EC 2.3.1.21), encoded by Cpt1a or Cpt1c or Cpt1b.
- (4Z,7Z,10Z,13Z,16Z,19Z)-docosahexaenoyl-CoA + L-carnitine <-> CoA + docosahexaenoylcarnitine in the cytosol. carnitine O-palmitoyltransferase ((4Z,7Z,10Z,13Z,16Z,19Z)-docosahexaenoyl-CoA) (EC 2.3.1.21), encoded by Cpt1a or Cpt1c or Cpt1b.
- (11Z,14Z,17Z)-eicosatrienoyl-CoA + L-carnitine <-> (11Z,14Z,17Z)-eicosatrienoylcarnitine + CoA in the cytosol. carnitine O-palmitoyltransferase ((11Z,14Z,17Z)-eicosatrienoyl-CoA) (EC 2.3.1.21), encoded by Cpt1a or Cpt1c or Cpt1b.
- 13,16,19-docosatrienoyl-CoA + L-carnitine <-> 13,16,19-docosatrienoylcarnitine + CoA in the cytosol. carnitine O-palmitoyltransferase (13,16,19-docosatrienoyl-CoA) (EC 2.3.1.21), encoded by Cpt1a or Cpt1c or Cpt1b.
- 10,13,16,19-docosatetraenoyl-CoA + L-carnitine <-> 10,13,16,19-docosatetraenoylcarnitine + CoA in the cytosol. carnitine O-palmitoyltransferase (10,13,16,19-docosatetraenoyl-CoA) (EC 2.3.1.21), encoded by Cpt1a or Cpt1c or Cpt1b.
- CoA + linoleic-carnitine <-> L-carnitine + linoleoyl-CoA in the cytosol. palmitoyl-CoA:L-carnitine O-palmitoyltransferase (EC 2.3.1.21), encoded by Cpt1a or Cpt1c or Cpt1b. PMID 1735445, 1988962, 2355017, 6361812, 7892212.
- CoA + gamma-linolenoylcarnitine <-> gamma-linolenoyl-CoA + L-carnitine in the cytosol. carnitine O-palmitoyltransferase (gamma-linolenoylcarnitine) (EC 2.3.1.21), encoded by Cpt1a or Cpt1c or Cpt1b.
- CoA + eicosatrienoylcarnitine <-> dihomo-gamma-linolenoyl-CoA + L-carnitine in the cytosol. carnitine O-palmitoyltransferase (eicosatrienoylcarnitine) (EC 2.3.1.21), encoded by Cpt1a or Cpt1c or Cpt1b.
- arachidonyl-carnitine + CoA <-> arachidonoyl-CoA + L-carnitine in the cytosol. palmitoyl-CoA:L-carnitine O-palmitoyltransferase (EC 2.3.1.21), encoded by Cpt1a or Cpt1c or Cpt1b. PMID 1735445, 1988962, 2355017, 6361812, 7892212.
- (7Z,10Z,13Z,16Z)-docosatetraenoyl-CoA + L-carnitine <-> CoA + docosatetraenoylcarnitine in the cytosol. carnitine O-palmitoyltransferase ((7Z,10Z,13Z,16Z)-docosatetraenoyl-CoA) (EC 2.3.1.21), encoded by Cpt1a or Cpt1c or Cpt1b.
- (4Z,7Z,10Z,13Z,16Z)-docosapentaenoyl-CoA + L-carnitine <-> (4Z,7Z,10Z,13Z,16Z)-docosapentaenoylcarnitine + CoA in the cytosol. carnitine O-palmitoyltransferase ((4Z,7Z,10Z,13Z,16Z)-docosapentaenoyl-CoA) (EC 2.3.1.21), encoded by Cpt1a or Cpt1c or Cpt1b.
- (11Z,14Z)-eicosadienoyl-CoA + L-carnitine <-> CoA + eicosadienoylcarnitine in the cytosol. carnitine O-palmitoyltransferase ((11Z,14Z)-eicosadienoyl-CoA) (EC 2.3.1.21), encoded by Cpt1a or Cpt1b.
- (13Z,16Z)-docosadienoyl-CoA + L-carnitine <-> (13Z,16Z)-docosadienoylcarnitine + CoA + H+ in the cytosol. carnitine O-palmitoyltransferase ((13Z,16Z)-docosadienoyl-CoA) (EC 2.3.1.21), encoded by Cpt1a or Cpt1c or Cpt1b.
- 10,13,16-docosatrienoyl-CoA + L-carnitine <-> 10,13,16-docosatrienoylcarnitine + CoA in the cytosol. carnitine O-palmitoyltransferase (10,13,16-docosatrienoyl-CoA) (EC 2.3.1.21), encoded by Cpt1a or Cpt1c or Cpt1b.
- 12,15,18,21-tetracosatetraenoyl-CoA + L-carnitine <-> 12,15,18,21-tetracosatetraenoylcarnitine + CoA in the cytosol. carnitine O-palmitoyltransferase (12,15,18,21-tetracosatetraenoyl-CoA) (EC 2.3.1.21), encoded by Cpt1a or Cpt1c or Cpt1b.
- CoA + L-octanoylcarnitine <-> L-carnitine + octanoyl-CoA in the cytosol. Octanoyl-CoA:L-carnitine O-octanoyltransferase (EC 2.3.1.21), encoded by Cpt1a or Cpt1c or Cpt1b. PMID 1735445, 1988962, 2355017, 6361812, 7892212.
- 4(R),8-dimethyl-nonanoyl-CoA + L-carnitine <-> 4,8-dimethylnonanoylcarnitine + CoA in the cytosol. 4(R),8-dimethyl-nonanoyl-CoA to 4,8-dimethylnonanoylcarnitine conversion, no gene assigned.
- 2(S),6-dimethyl-heptanoyl-CoA + L-carnitine <-> 2,6-dimethylheptanoyl-carnitine + CoA in the cytosol. 2(S),6-dimethyl-heptanoyl-CoA to 2,6-dimethylheptanoyl-carnitine conversion, no gene assigned.

Subsystem: Carnitine shuttle (cytosolic)